One subsystem of 16bestgem Saccharina latissima FEMALE, a genome-scale metabolic model of Saccharina latissima: 3 reactions and 37 genes.

- an acyl-CoA + sn-glycerol 3-phosphate => a 2-lysophosphatidate + CoA in the cytosol. stearoyl-glycerol-3-phosphate O-acyltransferase, encoded by (S_latissima_F_contig234_7296_1) or (S_latissima_F_contig112_993_1) or (S_latissima_F_contig2109_6419_1) or (S_latissima_F_contig17_4564_1 and S_latissima_F_contig88_16652_1) or (S_latissima_F_contig396_11045_1) or (S_latissima_F_contig3020_9317_1) or (S_latissima_F_contig88_16652_1) or (S_latissima_F_contig785_15740_1).
- an acyl-CoA + a 2-lysophosphatidate => a phosphatidate + CoA in the cytosol. 1-acyl-sn-glycero-3-phosphate acyltransferase, encoded by (S_latissima_F_contig56_13322_1) or (S_latissima_F_contig492_12442_1) or (S_latissima_F_contig175_4816_1 and S_latissima_F_contig175_4815_1) or (S_latissima_F_contig623_14046_1) or (S_latissima_F_contig175_4815_1) or (S_latissima_F_contig44_11760_1) or (S_latissima_F_contig90_16837_1) or (S_latissima_F_contig157_3928_1) or (S_latissima_F_contig295_9086_1) or (S_latissima_F_contig132_2436_1) or (S_latissima_F_contig998_17658_1) or (S_latissima_F_contig1732_4763_1) or (S_latissima_F_contig2231_6876_1) or (S_latissima_F_contig83_16169_1) or (S_latissima_F_contig175_4816_1) or (S_latissima_F_contig90_16838_1 and S_latissima_F_contig90_16837_1) or (S_latissima_F_contig132_2437_1) or (S_latissima_F_contig90_16839_1) or (S_latissima_F_contig351_10315_1) or (S_latissima_F_contig90_16838_1 and S_latissima_F_contig90_16837_1 and S_latissima_F_contig90_16839_1) or (S_latissima_F_contig1477_3436_1 and S_latissima_F_contig1138_1150_1) or (S_latissima_F_contig2231_6876_1 and S_latissima_F_contig132_2437_1 and S_latissima_F_contig132_2436_1) or (S_latissima_F_contig723_15112_1) or (S_latissima_F_contig184_5243_1) or (S_latissima_F_contig16_4102_1).
- CTP + a phosphatidate + H+ => a CDP-diacylglycerol + diphosphate in the cytosol. phosphatidate cytidylyltransferase, encoded by (S_latissima_F_contig49_12397_1) or (S_latissima_F_contig1011_137_1) or (S_latissima_F_contig335_10028_1) or (S_latissima_F_contig1534_3744_1) or (S_latissima_F_contig1303_2306_1) or (S_latissima_F_contig1532_3739_1).

Subsystem: CDP-diacylglycerol biosynthesis I